One subsystem of Path2Models BMID000000140790, a genome-scale metabolic model of Brucella suis biovar 1 (strain 1330): 3 reactions and 1 gene.
The model assigns no subsystems; reactions are grouped by the KEGG pathway of their KEGG reaction, so a group may be only a fragment of its pathway. Arrows are two-way because the pipeline did not curate directions.

reaction | equation | compartment | EC | gene rule | PMID
R08042 | H2O + 2-hydroxylamino-4,6-dinitrotoluene + 2 NAD(+) <-> 2 H(+) + 2 NADH(2-) + 2,4,6-trinitrotoluene | intracellular | 1.-.-.- | BR_RS14255 | -
R08017 | 2 H(+) + 2 NADH(2-) + 2,4,6-trinitrotoluene <-> 4-hydroxylamino-2,6-dinitrotoluene + H2O + 2 NAD(+) | intracellular | 1.-.-.- | BR_RS14255 | -
R08014 | 2 H(+) + 2,4,6-trinitrotoluene + 2 NADPH <-> 4-hydroxylamino-2,6-dinitrotoluene + H2O + 2 NADP(+) | intracellular | 1.-.-.-, 1.7.1.- | BR_RS14255 | -

Subsystem: Nitrotoluene degradation